Hypericibacter-adhaerens (paromita98/RECONSTRUCTION-OF-GENOME-SCALE-METABOLIC-MODEL): UDP-N-acetyl-alpha-D-mannosaminouronate biosynthesis
Organism: Hypericibacter adhaerens
3 reactions.

1. UDP-N-acetyl-D-glucosamine 2-epimerase (rxn00292_c0), EC 5.1.3.14
   H2O + UDP-N-acetylglucosamine -> UDP + N-Acetyl-D-mannosamine  (cytosol)

2. UDP-N-acetyl-D-glucosamine 2-epimerase (rxn00297_c0), EC 5.1.3.14
   UDP-N-acetylglucosamine <-> UDP-N-acetyl-D-mannosamine  (cytosol)

3. N-acetyl-D-mannosamine N-acetylmannosaminohydrolase (rxn01953_c0), EC 5.1.3.14
   H2O + UDP-N-acetyl-D-mannosamine -> UDP + N-Acetyl-D-mannosamine  (cytosol)